# Pag.B01G000835.1.v3.1
Organism: Populus alba x Populus glandulosa

Ligands in cell-cell communication lists:
Pag.A01G001720.5.v3.1: listed by PlantPhoneDB; from orthologs
Pag.A09G001154.1.v3.1: listed by PlantPhoneDB; from orthologs
Pag.B09G001212.1.v3.1: listed by PlantPhoneDB; from orthologs
Pag.B09G001212.3.v3.1: listed by PlantPhoneDB; from orthologs